Organism: Thermoclostridium stercorarium subsp. stercorarium DSM 8532. Proteins placed by automatic annotation (unreviewed entries).

Sub-pathway: N(2)-acetyl-L-ornithine from L-glutamate
Step 1 of 4: amino-acid N-acetyltransferase (EC 2.3.1.1); glutamate N-acetyltransferase (EC 2.3.1.35). Genes: argJ (Cst_c22040, L7VS47)
  L-glutamate + acetyl-CoA = N-acetyl-L-glutamate + CoA + H(+) [RHEA:24292]
  N(2)-acetyl-L-ornithine + L-glutamate = N-acetyl-L-glutamate + L-ornithine [RHEA:15349]
Step 2 of 4: acetylglutamate kinase (EC 2.7.2.8). Genes: argB (Cst_c26930, L7VVU0)
  N-acetyl-L-glutamate + ATP = N-acetyl-L-glutamyl 5-phosphate + ADP [RHEA:14629]
Step 3 of 4: N-acetyl-gamma-glutamyl-phosphate reductase (EC 1.2.1.38). Genes: argC (Cst_c26920, L7VSC2)
  N-acetyl-L-glutamate 5-semialdehyde + phosphate + NADP(+) = N-acetyl-L-glutamyl 5-phosphate + NADPH + H(+) [RHEA:21588]
Step 4 of 4: acetylornithine transaminase (EC 2.6.1.11). Genes: argD (Cst_c24600, L7VMG8)
  N(2)-acetyl-L-ornithine + 2-oxoglutarate = N-acetyl-L-glutamate 5-semialdehyde + L-glutamate [RHEA:18049]

Sub-pathway: carbamoyl phosphate from bicarbonate
Step 1 of 1: carbamoyl-phosphate synthase (glutamine-hydrolyzing) (EC 6.3.5.5). Genes: carA (Cst_c08270, L7VMY1)
  hydrogencarbonate + L-glutamine + 2 ATP + H2O = carbamoyl phosphate + L-glutamate + 2 ADP + phosphate + 2 H(+) [RHEA:18633]
  L-glutamine + H2O = L-glutamate + NH4(+) [RHEA:15889]
Step 1 of 1: carbamoyl-phosphate synthase (glutamine-hydrolyzing) (EC 6.3.5.5); carbamoyl-phosphate synthase (ammonia) (EC 6.3.4.16). Genes: carB1 (Cst_c08260, L7VIE3), carB2 (Cst_c23590, L7VRP3)
  hydrogencarbonate + L-glutamine + 2 ATP + H2O = carbamoyl phosphate + L-glutamate + 2 ADP + phosphate + 2 H(+) [RHEA:18633]
  hydrogencarbonate + NH4(+) + 2 ATP = carbamoyl phosphate + 2 ADP + phosphate + 2 H(+) [RHEA:18029]

Sub-pathway: L-arginine from L-ornithine and carbamoyl phosphate
Step 2 of 3: argininosuccinate synthase (EC 6.3.4.5). Genes: argG (Cst_c14790, L7VSB5)
  L-citrulline + L-aspartate + ATP = 2-(N(omega)-L-arginino)succinate + AMP + diphosphate + H(+) [RHEA:10932]
Step 3 of 3: argininosuccinate lyase (EC 4.3.2.1). Genes: argH (Cst_c14800, L7VP64)
  2-(N(omega)-L-arginino)succinate = fumarate + L-arginine [RHEA:24020]

Not placed at a step:
Other members. Genes: argR (Cst_c22440, L7VRC0)

Pathway: L-arginine biosynthesis (amino-acid biosynthesis) in Thermoclostridium stercorarium subsp. stercorarium DSM 8532.
